Cell cycle organisation > mitosis and meiosis > chromosome segregation > prospindle assembly factor (TPX2)
Salvia bowleyana, MapMan bin assignment (PLAZA 5.0)

Identifier: 13.3.2.1
Parent bin: Cell cycle organisation > mitosis and meiosis > chromosome segregation

Genes assigned to this bin (2):
- SalBow7G0071
- SalBow7G3984
